Lipoprotein biosynthesis (signal peptide cleavage) in Sulfurimonas sediminis

Class: Protein modification. Proteins placed by automatic annotation (unreviewed entries).

Other members. Genes: lspA (FJR45_12015, A0A7M1B4G0)
